KBase model GCF_000011205.1: Inositol phosphate metabolism
Organism: Sulfurisphaera tokodaii str. 7
3 reactions and 3 genes.
The model file names no subsystems; reactions are grouped by the subsystem or pathway that their identifiers have in BiGG, VMH, KEGG or MetaCyc, so a group may be only a fragment of its pathway.

1. 1D-myo-Inositol 1-phosphate phosphohydrolase, EC 3.1.3.25
   H2O + Inositol 1-phosphate => Phosphate + L-Inositol  (cytosol)
   Genes: STK_RS03115

2. myo-Inositol-1-phosphate synthase
   Inositol 1-phosphate <=> D-glucose-6-phosphate  (cytosol)
   Genes: STK_RS06825 and STK_RS12290

3. 1D-myo-Inositol 4-phosphate phosphohydrolase, EC 3.1.3.25
   H2O + Inositol 4-phosphate => Phosphate + L-Inositol  (cytosol)
   Genes: STK_RS03115

Genes: STK_RS03115, STK_RS06825, STK_RS12290